# ticlopidine pharmacodynamics pathway

Organism: Sus scrofa
Source: Rat Genome Database Pathway Ontology annotations
Evidence codes: ISO sequence orthology

The pathway of ticlopidine-interaction and of the biochemical or physiological responses to drug. The drug can irreversibly block the adenosine diphosphate (ADP) receptor. Genetic variations can cause differences in the response of the organism to the drug.

Genes annotated directly (1):
- P2RY12 (purinergic receptor P2Y12): ISO from SMPDB

Identifier: PW:0001733
Parent terms: is a ticlopidine drug pathway
